# Lysine biosynthesis - Winslowiella toletana
KEGG pathway eto00300
Organism: Winslowiella toletana (Prokaryotes > Bacteria > Enterobacteria > Winslowiella)
The steps and any description are KEGG's general ones. This genome's genes are matched to them by orthology.
Class: Metabolism > Amino acid metabolism

Lysine biosynthesis, succinyl-DAP pathway, aspartate => lysine (module M00016, complete in this genome):
Step 1: L-Aspartate => 4-Phospho-L-aspartate. ATP + L-Aspartate <=> ADP + 4-Phospho-L-aspartate (R00480, EC 2.7.2.4). Catalysed by aspartate kinase: lysC (RIN69_20805); bifunctional aspartokinase / homoserine dehydrogenase 1: thrA (RIN69_03540); bifunctional aspartokinase / homoserine dehydrogenase 2: RIN69_21610.
Step 2: 4-Phospho-L-aspartate => L-Aspartate 4-semialdehyde. L-Aspartate 4-semialdehyde + Orthophosphate + NADP+ <=> 4-Phospho-L-aspartate + NADPH + H+ (R02291, EC 1.2.1.11). Catalysed by aspartate-semialdehyde dehydrogenase: asd (RIN69_01440).
Step 3: L-Aspartate 4-semialdehyde => (2S,4S)-4-Hydroxy-2,3,4,5-tetrahydrodipicolinate. L-Aspartate 4-semialdehyde + Pyruvate <=> (2S,4S)-4-Hydroxy-2,3,4,5-tetrahydrodipicolinate + H2O (R10147, EC 4.3.3.7). Catalysed by 4-hydroxy-tetrahydrodipicolinate synthase: RIN69_04325, dapA (RIN69_16505).
Step 4: (2S,4S)-4-Hydroxy-2,3,4,5-tetrahydrodipicolinate => 2,3,4,5-Tetrahydrodipicolinate. 2,3,4,5-Tetrahydrodipicolinate + NAD+ + H2O <=> (2S,4S)-4-Hydroxy-2,3,4,5-tetrahydrodipicolinate + NADH + H+ (R04198, EC 1.17.1.8). Catalysed by 4-hydroxy-tetrahydrodipicolinate reductase: dapB (RIN69_03630). Alternatively: 2,3,4,5-Tetrahydrodipicolinate + NADP+ + H2O <=> (2S,4S)-4-Hydroxy-2,3,4,5-tetrahydrodipicolinate + NADPH + H+ (R04199, EC 1.17.1.8). Catalysed by 4-hydroxy-tetrahydrodipicolinate reductase: dapB.
Step 5: 2,3,4,5-Tetrahydrodipicolinate => N-Succinyl-2-L-amino-6-oxoheptanedioate. Succinyl-CoA + 2,3,4,5-Tetrahydrodipicolinate + H2O <=> CoA + N-Succinyl-2-L-amino-6-oxoheptanedioate (R04365, EC 2.3.1.117). Catalysed by 2,3,4,5-tetrahydropyridine-2,6-dicarboxylate N-succinyltransferase: dapD (RIN69_04530).
Step 6: N-Succinyl-2-L-amino-6-oxoheptanedioate <=> N-Succinyl-LL-2,6-diaminoheptanedioate. N-Succinyl-LL-2,6-diaminoheptanedioate + 2-Oxoglutarate <=> N-Succinyl-2-L-amino-6-oxoheptanedioate + L-Glutamate (R04475, EC 2.6.1.17). Catalysed by acetylornithine/N-succinyldiaminopimelate aminotransferase: RIN69_01735.
Step 7: N-Succinyl-LL-2,6-diaminoheptanedioate => LL-2,6-Diaminoheptanedioate. N-Succinyl-LL-2,6-diaminoheptanedioate + H2O <=> Succinate + LL-2,6-Diaminoheptanedioate (R02734, EC 3.5.1.18). Catalysed by succinyl-diaminopimelate desuccinylase: dapE (RIN69_16470).
Step 8: LL-2,6-Diaminoheptanedioate <=> meso-2,6-Diaminoheptanedioate (R02735, EC 5.1.1.7). Catalysed by diaminopimelate epimerase: dapF (RIN69_21300).
Step 9: meso-2,6-Diaminoheptanedioate => L-Lysine. meso-2,6-Diaminoheptanedioate <=> L-Lysine + CO2 (R00451, EC 4.1.1.20). Catalysed by diaminopimelate decarboxylase: lysA (RIN69_18150).

Further reactions:
  meso-2,6-Diaminoheptanedioate => UDP-N-acetylmuramoyl-L-alanyl-gamma-D-glutamyl-meso-2,6-diaminopimelate. ATP + UDP-N-acetylmuramoyl-L-alanyl-D-glutamate + meso-2,6-Diaminoheptanedioate <=> ADP + Orthophosphate + UDP-N-acetylmuramoyl-L-alanyl-gamma-D-glutamyl-meso-2,6-diaminopimelate (R02788, EC 6.3.2.13). Catalysed by UDP-N-acetylmuramoyl-L-alanyl-D-glutamate--2,6-diaminopimelate ligase: murE (RIN69_04110).
  UDP-N-acetylmuramoyl-L-alanyl-gamma-D-glutamyl-meso-2,6-diaminopimelate => UDP-N-acetylmuramoyl-L-alanyl-D-glutamyl-6-carboxy-L-lysyl-D-alanyl-D-alanine. ATP + UDP-N-acetylmuramoyl-L-alanyl-gamma-D-glutamyl-meso-2,6-diaminopimelate + D-Alanyl-D-alanine <=> ADP + Orthophosphate + UDP-N-acetylmuramoyl-L-alanyl-D-glutamyl-6-carboxy-L-lysyl-D-alanyl-D-alanine (R04617, EC 6.3.2.10). Catalysed by UDP-N-acetylmuramoyl-tripeptide--D-alanyl-D-alanine ligase: murF (RIN69_04115).
  L-Homoserine <=> L-Aspartate 4-semialdehyde. L-Homoserine + NAD+ <=> L-Aspartate 4-semialdehyde + NADH + H+ (R01773, EC 1.1.1.3). Catalysed by bifunctional aspartokinase / homoserine dehydrogenase 1: thrA; bifunctional aspartokinase / homoserine dehydrogenase 2: RIN69_21610.
  L-Homoserine <=> L-Aspartate 4-semialdehyde. L-Homoserine + NADP+ <=> L-Aspartate 4-semialdehyde + NADPH + H+ (R01775, EC 1.1.1.3). Catalysed by bifunctional aspartokinase / homoserine dehydrogenase 1: thrA; bifunctional aspartokinase / homoserine dehydrogenase 2: RIN69_21610.

Modules complete in this genome:
  Lysine biosynthesis, succinyl-DAP pathway, aspartate => lysine (M00016)
